LPS lipid A biosynthesis in Thiomicrorhabdus sediminis

Class: Bacterial outer membrane biogenesis. Proteins placed by automatic annotation (unreviewed entries).

Member: UDP-N-acetylglucosamine diphosphorylase (EC 2.7.7.23); glucosamine-1-phosphate N-acetyltransferase (EC 2.3.1.157). Genes: glmU (FE785_10585, A0A4P9K7D4)
  N-acetyl-alpha-D-glucosamine 1-phosphate + UTP + H(+) = UDP-N-acetyl-alpha-D-glucosamine + diphosphate [RHEA:13509]
  alpha-D-glucosamine 1-phosphate + acetyl-CoA = N-acetyl-alpha-D-glucosamine 1-phosphate + CoA + H(+) [RHEA:13725]
Member: UDP-3-O-(3-hydroxymyristoyl)glucosamine N-acyltransferase (EC 2.3.1.191). Genes: lpxD (FE785_05865, A0A4P9K7G0)
  a UDP-3-O-[(3R)-3-hydroxyacyl]-alpha-D-glucosamine + a (3R)-hydroxyacyl-[ACP] = a UDP-2-N,3-O-bis[(3R)-3-hydroxyacyl]-alpha-D-glucosamine + holo-[ACP] + H(+) [RHEA:53836]
Member: lipid-A-disaccharide synthase (EC 2.4.1.182). Genes: lpxB (FE785_05850, A0A4P9K7Q1)
  a lipid X + a UDP-2-N,3-O-bis[(3R)-3-hydroxyacyl]-alpha-D-glucosamine = a lipid A disaccharide + UDP + H(+) [RHEA:67828]
